Dimethylallyl diphosphate biosynthesis in Deinococcus peraridilitoris DSM 19664

Class: Isoprenoid biosynthesis. Proteins placed by automatic annotation (unreviewed entries).

Sub-pathway: dimethylallyl diphosphate from (2E)-4-hydroxy-3-methylbutenyl diphosphate
Step 1 of 1: 4-hydroxy-3-methylbut-2-enyl diphosphate reductase (EC 1.17.7.4). Genes: ispH (Deipe_3194, L0A658)
  dimethylallyl diphosphate + 2 oxidized [2Fe-2S]-[ferredoxin] + H2O = (2E)-4-hydroxy-3-methylbut-2-enyl diphosphate + 2 reduced [2Fe-2S]-[ferredoxin] + 2 H(+) [RHEA:24825]
  isopentenyl diphosphate + 2 oxidized [2Fe-2S]-[ferredoxin] + H2O = (2E)-4-hydroxy-3-methylbut-2-enyl diphosphate + 2 reduced [2Fe-2S]-[ferredoxin] + 2 H(+) [RHEA:24488]
